MapMan bin: RNA biosynthesis > RNA polymerase I-dependent transcription > TFIa/RRN3 basal transcription factor
Species: Arabidopsis thaliana
Database: MapMan bin assignment (Mercator4 X4, Ensembl Plants 39)
Identifier: 15.2.1
Parent bin: RNA biosynthesis > RNA polymerase I-dependent transcription

Genes assigned to this bin (3):
- AT1G30590 (RNA polymerase I specific transcription initiation factor RRN3 protein)
- AT2G34750 (RNA polymerase I specific transcription initiation factor RRN3 protein)
- AT2G39240 (RNA polymerase I specific transcription initiation factor RRN3 protein)
